L-histidine degradation into L-glutamate in Ahrensia marina

Class: Amino-acid degradation. Proteins placed by automatic annotation (unreviewed entries).

Sub-pathway: N-formimidoyl-L-glutamate from L-histidine
Step 1 of 3: histidine ammonia-lyase (EC 4.3.1.3). Genes: hutH (SU32_05455, A0A0N0E843)
  L-histidine = trans-urocanate + NH4(+) [RHEA:21232]
Step 2 of 3: urocanate hydratase (EC 4.2.1.49). Genes: hutU (SU32_05465, A0A0N1J6H5)
  4-imidazolone-5-propanoate = trans-urocanate + H2O [RHEA:13101]
Step 3 of 3: imidazolonepropionase (EC 3.5.2.7). Genes: hutI (SU32_05450, A0A0N0VM09)
  4-imidazolone-5-propanoate + H2O = N-formimidoyl-L-glutamate [RHEA:23660]
